UDP-N-acetyl-alpha-D-glucosamine biosynthesis in Penicillium steckii

Class: Nucleotide-sugar biosynthesis. Proteins placed by automatic annotation (unreviewed entries).

Sub-pathway: N-acetyl-alpha-D-glucosamine 1-phosphate from alpha-D-glucosamine 6-phosphate (route I)
Step 1 of 2: glucosamine-phosphate N-acetyltransferase (EC 2.3.1.4). Genes: PENSTE_c033G06592 (A0A1V6SM44), PENSTE_c019G06840 (A0A1V6SVJ3)
  D-glucosamine 6-phosphate + acetyl-CoA = N-acetyl-D-glucosamine 6-phosphate + CoA + H(+) [RHEA:10292]
Step 2 of 2: phosphoacetylglucosamine mutase (EC 5.4.2.3). Genes: PENSTE_c006G07995 (A0A1V6TGT6)
  N-acetyl-alpha-D-glucosamine 1-phosphate = N-acetyl-D-glucosamine 6-phosphate [RHEA:23804]

Sub-pathway: alpha-D-glucosamine 6-phosphate from D-fructose 6-phosphate
Step 1 of 1: glutamine--fructose-6-phosphate transaminase (isomerizing) (EC 2.6.1.16). Genes: PENSTE_c037G06076 (A0A1V6SKW0)
  D-fructose 6-phosphate + L-glutamine = D-glucosamine 6-phosphate + L-glutamate [RHEA:13237]

Not placed at a step:
Other members. Genes: PENSTE_c012G00469 (A0A1V6T434)
